Pentose and glucuronate interconversions in Pedosphaera parvula Ellin514
Subsystem of EMBL GEMs Pedosphaera parvula Ellin514, a genome-scale metabolic model of Pedosphaera parvula Ellin514. It holds 4 reactions and 3 genes.
The model file names no subsystems; reactions are grouped by the subsystem or pathway that their identifiers have in BiGG, VMH, KEGG or MetaCyc, so a group may be only a fragment of its pathway.

reaction | equation | compartment | EC | gene rule | PMID
ABFA: Alpha-N-arabinofuranosidase | 2 H2O + Alpha-L-Arabinan (3 subunits) → 3 L-Arabinose | extracellular space | - | WP_007416641.1 | -
Rbtt2: Ribitol transport in via proton symporter | H+ [extracellular space] + Ribitol [extracellular space] → H+ [cytosol] + Ribitol [cytosol] | several | - | - | -
RBTDG: Ribitol dehydrogenase | NAD+ + Ribitol ⇌ H+ + NADH + D-Ribulose | cytosol | 1.1.1.56 | WP_007418758.1 | -
RBK_Dr: RBK Dr | ATP + D-Ribulose → ADP + H+ + D-Ribulose 5-phosphate | cytosol | 2.7.1.16, 2.7.1.47 | WP_007415875.1 | -

Genes: WP_007416641.1, WP_007415875.1, WP_007418758.1